EMBL GEMs Nocardia transvalensis NBRC 15921: Pyrimidine metabolism
Organism: Nocardia transvalensis NBRC 15921
3 reactions and 1 gene.
The model file names no subsystems; reactions are grouped by the subsystem or pathway that their identifiers have in BiGG, VMH, KEGG or MetaCyc, so a group may be only a fragment of its pathway.

1. DCTP deaminase (DCTPD2), EC 3.5.4.13
   CTP + H+ + H2O => Ammonium + UTP  (cytosol)
   Genes: WP_040751497.1

2. ITP:cytidine 5'-phosphotransferase (ITCY), EC 2.7.1.48
   Cytidine + ITP => CMP + H+ + IDP  (cytosol)

3. Uridine kinase (ITP:Uridine) (URIK3), EC 2.7.1.48
   ITP + Uridine => H+ + IDP + UMP  (cytosol)